MapMan bin: External stimuli response > salinity > SOS (Salt Overly Sensitive) signalling pathway > SOS3-SOS2 signalling
Species: Lotus japonicus
Database: MapMan bin assignment (MapMan store resource 543)
Identifier: 26.6.1.1
Parent bin: External stimuli response > salinity > SOS (Salt Overly Sensitive) signalling pathway
Child terms with annotated genes: External stimuli response > salinity > SOS (Salt Overly Sensitive) signalling pathway > SOS3-SOS2 signalling > calcium-dependent SOS2 activator (SOS3) (1); External stimuli response > salinity > SOS (Salt Overly Sensitive) signalling pathway > SOS3-SOS2 signalling > protein kinase (SOS2) (3); External stimuli response > salinity > SOS (Salt Overly Sensitive) signalling pathway > SOS3-SOS2 signalling > calcium-dependent regulatory protein (SCaBP8/CBL10) (2)

External stimuli response > salinity > SOS (Salt Overly Sensitive) signalling pathway > SOS3-SOS2 signalling > calcium-dependent SOS2 activator (SOS3) (1):
lotjagi1g1v0285500

External stimuli response > salinity > SOS (Salt Overly Sensitive) signalling pathway > SOS3-SOS2 signalling > protein kinase (SOS2) (3):
lotjagi1g1v0134300 lotjagi1g1v0414900 lotjagi4g1v0272000

External stimuli response > salinity > SOS (Salt Overly Sensitive) signalling pathway > SOS3-SOS2 signalling > calcium-dependent regulatory protein (SCaBP8/CBL10) (2):
- lotjagi3g1v0425900
- lotjagi5g1v0041500
